Lipoate biosynthesis in Candidatus Melainabacteria bacterium

Genome GCA_016699165.1 (Other_Bacteria); 2 of 3 orthologous groups present.

- LipA, Lipoate synthase (COG0320; EC 2.8.1.8): IPG59_07890 (QQR59399.1, 297 aa)
  [[Fe-S] cluster scaffold protein carrying a second [4Fe-4S](2+) cluster] + N(6)-octanoyl-L-lysyl-[protein] + 2 oxidized [2Fe-2S]-[ferredoxin] + 2 S-adenosyl-L-methionine + 4 H(+) = [[Fe-S] cluster scaffold protein] + N(6)-[(R)-dihydrolipoyl]-L-lysyl-[protein] + 4 Fe(3+) + 2 hydrogen sulfide + 2 5'-deoxyadenosine + 2 L-methionine + 2 reduced [2Fe-2S]-[ferredoxin]
- LplA, Lipoate-protein ligase A (COG0095; EC 6.3.1.20): IPG59_05035 (QQR58862.1, 248 aa)
  L-lysyl-[lipoyl-carrier protein] + (R)-lipoate + ATP = N(6)-[(R)-lipoyl]-L-lysyl-[lipoyl-carrier protein] + AMP + diphosphate + H(+)
Not found in this genome: LipB (COG0321)
